A KEGG organism pathway
Organism: Prionailurus viverrinus (fishing cat) (Eukaryotes > Animals > Mammals > Carnivora)
Genes are placed on KEGG's reference pathway by orthology. The organism may not use every step.

## Interactions and regulation (reference wiring, genes placed by orthology)
Key: -> activation, -| inhibition, => induced expression, =| repressed expression, --- binding, -+- dissociation, ..> indirect effect, -/- lost interaction, ... state change.
Acetylcholine -> CHRNA6
Nicotine --- CHRNA6
4-Aminobutanoate -> GABRA3 group (GABRA3, GABRA2, GABRA4, GABRA6, GABRA1, GABRA5, GABRB1, GABRB3, GABRB2, GABRG1, GABRG2, GABRG3, GABRD, GABRE, GABRQ, GABRP, GABRR2, GABRR1, GABRR3)
Acetylcholine -> CHRNA4/CHRNB2
Nicotine --- CHRNA4/CHRNB2
Acetylcholine -> CHRNA7
Nicotine -> CHRNA7
L-Glutamate -> GRIN1 group (GRIN1, GRIN2A, GRIN2B, GRIN2C, GRIN2D, GRIN3A, GRIN3B); GRIA1 group (GRIA1, GRIA2, GRIA3, GRIA4)

## Genes
CACNA1A (125160139): voltage-dependent calcium channel P/Q type alpha-1A [K04344]
CHRNA4 (125162337): nicotinic acetylcholine receptor alpha-4 [K04806]
CHRNA6 (125163694): nicotinic acetylcholine receptor alpha-6 [K04808]
CHRNA7 (125169025): nicotinic acetylcholine receptor alpha-7 [K04809]
CHRNB2 (125154927): nicotinic acetylcholine receptor beta-2 [K04813]
CACNA1B (125150674): voltage-dependent calcium channel N type alpha-1B [K04849]
GABRA3 (125156853): gamma-aminobutyric acid receptor subunit alpha [K05175]
GABRA2 (125163876): gamma-aminobutyric acid receptor subunit alpha [K05175]
GABRA4 (125164160): gamma-aminobutyric acid receptor subunit alpha [K05175]
GABRA6 (125168119): gamma-aminobutyric acid receptor subunit alpha [K05175]
GABRA1 (125168434): gamma-aminobutyric acid receptor subunit alpha [K05175]
GABRA5 (125169031): gamma-aminobutyric acid receptor subunit alpha [K05175]
GABRB1 (125164124): gamma-aminobutyric acid receptor subunit beta [K05181]
GABRB3 (125169030): gamma-aminobutyric acid receptor subunit beta [K05181]
GABRB2 (125177079): gamma-aminobutyric acid receptor subunit beta [K05181]
GABRD (125172919): gamma-aminobutyric acid receptor subunit delta [K05184]
GABRE (125157373): gamma-aminobutyric acid receptor subunit epsilon [K05185]
GABRG1 (125163234): gamma-aminobutyric acid receptor subunit gamma [K05186]
GABRG2 (125167160): gamma-aminobutyric acid receptor subunit gamma [K05186]
GABRG3 (125168815): gamma-aminobutyric acid receptor subunit gamma [K05186]
GABRP (125171176): gamma-aminobutyric acid receptor subunit pi [K05189]
GABRR2 (125165595): gamma-aminobutyric acid receptor subunit rho [K05190]
GABRR1 (125165831): gamma-aminobutyric acid receptor subunit rho [K05190]
GABRR3 (125175280): gamma-aminobutyric acid receptor subunit rho [K05190]
GABRQ (125157522): gamma-aminobutyric acid receptor subunit theta [K05192]
GRIA1 (125166575): glutamate receptor 1 isoform X1 [K05197]
GRIA2 (125163820): glutamate receptor 2 isoform X1 [K05198]
GRIA3 (125157737): glutamate receptor 3 isoform X1 [K05199]
GRIA4 (125177275): glutamate receptor 4 isoform X1 [K05200]
GRIN1 (125150105): glutamate receptor ionotropic, NMDA 1 isoform X1 [K05208]
GRIN2A (125154717): glutamate receptor ionotropic, NMDA 2A [K05209]
GRIN2B (125169451): glutamate receptor ionotropic, NMDA 2B [K05210]
GRIN2C (125151585): glutamate receptor ionotropic, NMDA 2C [K05211]
GRIN2D (125153701): glutamate receptor ionotropic, NMDA 2D [K05212]
GRIN3A (125150159): glutamate receptor ionotropic, NMDA 3A isoform X1 [K05213]
GRIN3B (125159696): glutamate receptor ionotropic, NMDA 3B isoform X1 [K05214]
SLC17A7 (125152368): vesicular glutamate transporter 1 [K12302]
SLC17A8 (125170749): vesicular glutamate transporter 3 isoform X1 [K12302]
SLC17A6 (125176830): vesicular glutamate transporter 2 [K12302]
SLC32A1 (125162884): vesicular inhibitory amino acid transporter [K15015]

This pathway is Nicotine addiction - Prionailurus viverrinus (fishing cat).
KEGG pathway pviv05033
Class: Human Diseases > Substance dependence
